Lipoprotein biosynthesis (signal peptide cleavage) in Breoghania corrubedonensis

Class: Protein modification. Proteins placed by automatic annotation (unreviewed entries).

Other members. Genes: lspA (C8N35_101342, A0A2T5VEX2)
